Exchange and demand reactions in Sulfurospirillum cavolei UCH003
Subsystem of EMBL GEMs Sulfurospirillum cavolei UCH003, a genome-scale metabolic model of Sulfurospirillum cavolei UCH003. It holds 143 reactions.

Boundary reactions, extracellular space, both ways: (S)-Propane-1,2-diol; H2O; H+; 2-Phosphoglycolate; L-Leucine; 3-Methylbutanoic acid; L-alanine-D-glutamate-meso-2,6-diaminoheptanedioate; 4-Hydroxybenzoate; L-Alanine; Chloride; L-Arabinose; 4-Aminobutanoate; Acetaldehyde; Acetate; Phosphate; Adenosine; Ammonium; Adenine; L-Malate; D-Alanyl-D-alanine; L-Asparagine; L-Cysteine; D-Alanine; L-Glutamine; Glycine; L-Serine; L-Threonine; Cys-Gly; N-Acetyl-D-glucosamine(anhydrous)N-Acetylmuramic acid; Fe3+; L-Lysine; L-Aspartate; L-Phenylalanine; Arsenite; Arsenate; Potassium; L-Proline; Methanol; Butyrate (n-C4:0); Benzoate; Calcium; Citrate; Magnesium; Mn2+; Co2+; Zinc; Succinate; Formate; Cold adapted KDO(2)-lipid (A); Oxalate; CMP; CO2; Cytosine; Cu2+; O2; L-Glutamate; Deoxyadenosine; Decanoate (n-C10:0); Dodecanoate (n-C12:0); D-Lactate; Dimethyl sulfide; Dimethyl sulfoxide; D-Serine; Phosphoethanolamine KDO(2)-lipid (A); Hexadecanoate (n-C16:0); Hexadecenoate (n-C16:1); Octadecanoate (n-C18:0); Octadecenoate (n-C18:1); Tetradecanoate (n-C14:0); Ethanol; H2; Fe2+; Enterochelin; Fe-enterobactin; Fumarate; D-Glucose 1-phosphate; Sn-Glycero-3-phosphoethanolamine; D-Glucuronate; Glycolate; Glycerol; 4-Amino-4-deoxy-L-arabinose modified core oligosaccharide lipid A (G. metallireducens, variant 1); Guanine; Hydrogen sulfide; 3-hydroxycinnamic acid; Protoheme; L-Histidine; 4-Hydroxyphenylacetate; Hypoxanthine; Taurine; Isobutyrate; Indole 3 acetaldehyde; L-Isoleucine; KDO(2)-lipid IV(A); KDO(2)-lipid (A); L-Lactate; Two linked disacharide pentapeptide murein units (uncrosslinked, middle of chain); Two disacharide linked murein units, pentapeptide crosslinked tetrapeptide (A2pm->D-ala) (middle of chain); Three disacharide linked murein units (pentapeptide crosslinked tetrapeptide (A2pm->D-ala) tetrapeptide corsslinked tetrapeptide (A2pm->D-ala)) (middle of chain); Two disacharide linked murein units, tetrapeptide corsslinked tetrapeptide (A2pm->D-ala) (middle of chain); Three disacharide linked murein units (tetrapeptide crosslinked tetrapeptide (A2pm->D-ala) & tetrapeptide corsslinked tetrapeptide (A2pm->D-ala)) (middle of chain); Two linked disacharide pentapeptide and tetrapeptide murein units (uncrosslinked, middle of chain); Two linked disacharide tetrapeptide murein units (uncrosslinked, middle of chain); Two linked disacharide tetrapeptide and tripeptide murein units (uncrosslinked, middle of chain); Two linked disacharide pentapeptide and tripeptide murein units (uncrosslinked, middle of chain); L-Methionine; L Methionine S oxide; Molybdate; Nitrous oxide; Nitrogen; Nitrite; Nitrate; Oxaloacetate; Undecaprenyl diphosphate galactose-rhamnose-mannose-abequose-acetyl; Octanoate (n-C8:0); Orotate; Phenylacetic acid; Propionate (n-C3:0); Phenylpropanoate; Putrescine; Pyruvate; Sulfate; Urate; L-Tryptophan; L-Tyrosine; L-Valine; Spermidine; D-Ribose; Sulfur; L-tartrate; Trimethylamine; Trimethylamine N-oxide; Toluene; Thiosulfate; Tetradecenoate (n-C14:1); Uracil.

Boundary reactions, cytosol, leaves the system: 2-Octaprenyl-6-hydroxyphenol; P-Cresol; 4-Hydroxy-benzyl alcohol; 5'-deoxyribose; Bis-molybdopterin guanine dinucleotide; 4-hydroxy-5-methyl-3(2H)-furanone; Lipoate (protein bound); Siroheme.